Zpz_sc01013.1.g00090.1.am.mk targets (part 2 of 7)
Zoysia pacifica, PlantRegMap

Method: promoter motif matches that lie in conserved elements or pass the FunTFBS conservation filter

Targets with a functional binding site (FunTFBS), continued:
Zpz_sc00410.1.g00220.1.sm.mk, Zpz_sc00072.1.g00520.1.sm.mk, Zpz_sc00964.1.g00290.1.sm.mkhc, Zpz_sc00533.1.g00080.1.am.mkhc, Zpz_sc00088.1.g00830.1.sm.mk, Zpz_sc01894.1.g00110.1.am.mk, Zpz_sc01467.1.g00100.1.sm.mk, Zpz_sc00521.1.g00270.1.sm.mkhc, Zpz_sc00461.1.g00250.1.am.mkhc, Zpz_sc00080.1.g00220.1.am.mkhc, Zpz_sc02033.1.g00040.1.am.mkhc, Zpz_sc00999.1.g00040.1.sm.mkhc, Zpz_sc00948.1.g00090.1.sm.mkhc, Zpz_sc02195.1.g00140.1.am.mk, Zpz_sc00991.1.g00140.1.sm.mkhc, Zpz_sc01336.1.g00110.1.am.mk, Zpz_sc00657.1.g00210.1.sm.mkhc, Zpz_sc01809.1.g00150.1.sm.mk, Zpz_sc00957.1.g00050.1.am.mk, Zpz_sc00530.1.g00320.1.sm.mk, Zpz_sc00363.1.g00370.1.sm.mk, Zpz_sc00844.1.g00240.1.sm.mkhc, Zpz_sc00438.1.g00390.1.am.mkhc, Zpz_sc00391.1.g00290.1.sm.mkhc, Zpz_sc03330.1.g00060.1.sm.mkhc,
Zpz_sc00029.1.g00590.1.sm.mkhc, Zpz_sc00005.1.g00250.1.am.mkhc, Zpz_sc00435.1.g00180.1.am.mk, Zpz_sc02047.1.g00070.1.sm.mkhc, Zpz_sc00381.1.g00110.1.am.mk, Zpz_sc00638.1.g00120.1.sm.mkhc, Zpz_sc01574.1.g00010.1.sm.mkhc, Zpz_sc01884.1.g00090.1.sm.mkhc, Zpz_sc02290.1.g00020.1.sm.mkhc, Zpz_sc02724.1.g00060.1.sm.mkhc, Zpz_sc00017.1.g00090.1.am.mk, Zpz_sc01677.1.g00040.1.sm.mk, Zpz_sc02126.1.g00060.1.sm.mkhc, Zpz_sc04810.1.g00020.1.am.mk, Zpz_sc02254.1.g00060.1.sm.mk, Zpz_sc02069.1.g00140.1.am.mkhc, Zpz_sc00124.1.g00390.1.sm.mk, Zpz_sc00251.1.g00200.1.sm.mkhc, Zpz_sc00310.1.g00110.1.es.mkhc, Zpz_sc00001.1.g00190.1.am.mkhc, Zpz_sc00016.1.g01040.1.am.mk, Zpz_sc01352.1.g00100.1.sm.mk, Zpz_sc03203.1.g00040.1.sm.mkhc, Zpz_sc04200.1.g00020.1.am.mk, Zpz_sc00033.1.g00330.1.am.mk,
Zpz_sc00074.1.g00700.1.am.mk, Zpz_sc00040.1.g00660.1.am.mk, Zpz_sc00774.1.g00160.1.sm.mkhc, Zpz_sc00002.1.g01380.1.am.mk, Zpz_sc00001.1.g02400.1.sm.mk, Zpz_sc00907.1.g00240.1.am.mk, Zpz_sc01740.1.g00110.1.sm.mk, Zpz_sc01779.1.g00030.1.am.mk, Zpz_sc02787.1.g00010.1.sm.mkhc, Zpz_sc00001.1.g02490.1.sm.mk, Zpz_sc03448.1.g00010.1.am.mk, Zpz_sc01713.1.g00110.1.am.mk, Zpz_sc01069.1.g00010.1.sm.mkhc, Zpz_sc00121.1.g00480.1.am.mk, Zpz_sc00373.1.g00360.1.am.mkhc, Zpz_sc00063.1.g00320.1.sm.mkhc, Zpz_sc01902.1.g00060.1.sm.mkhc, Zpz_sc00020.1.g00140.1.sm.mkhc, Zpz_sc01417.1.g00220.1.sm.mk, Zpz_sc01021.1.g00100.1.sm.mkhc, Zpz_sc00390.1.g00190.1.sm.mkhc, Zpz_sc03852.1.g00050.1.am.mk, Zpz_sc00341.1.g00470.1.am.mk, Zpz_sc01793.1.g00180.1.am.mk, Zpz_sc01605.1.g00010.1.am.mk,
Zpz_sc03085.1.g00100.1.am.mk, Zpz_sc00003.1.g01360.1.sm.mkhc, Zpz_sc00016.1.g00480.1.am.mk, Zpz_sc00578.1.g00070.1.sm.mkhc, Zpz_sc00282.1.g00140.1.sm.mk, Zpz_sc02393.1.g00100.1.am.mkhc, Zpz_sc00127.1.g00620.1.sm.mkhc, Zpz_sc04120.1.g00030.1.am.mkhc, Zpz_sc00351.1.g00100.1.sm.mkhc, Zpz_sc00382.1.g00090.1.sm.mkhc, Zpz_sc03353.1.g00040.1.sm.mkhc, Zpz_sc00175.1.g00340.1.sm.mk, Zpz_sc00449.1.g00140.1.sm.mk, Zpz_sc01122.1.g00090.1.am.mk, Zpz_sc01516.1.g00270.1.sm.mkhc, Zpz_sc01630.1.g00160.1.sm.mkhc, Zpz_sc00117.1.g00100.1.sm.mkhc, Zpz_sc03188.1.g00020.1.sm.mkhc, Zpz_sc00187.1.g00690.1.sm.mk, Zpz_sc04796.1.g00030.1.sm.mkhc, Zpz_sc03270.1.g00030.1.sm.mk, Zpz_sc00481.1.g00290.1.es.mkhc, Zpz_sc03561.1.g00070.1.sm.mkhc, Zpz_sc03049.1.g00020.1.sm.mkhc, Zpz_sc04315.1.g00010.1.sm.mkhc,
Zpz_sc00582.1.g00030.1.am.mk, Zpz_sc00096.1.g00610.1.sm.mkhc, Zpz_sc00140.1.g00440.1.sm.mkhc, Zpz_sc00416.1.g00110.1.sm.mk, Zpz_sc00278.1.g00060.1.am.mkhc, Zpz_sc00146.1.g00530.1.sm.mkhc, Zpz_sc00650.1.g00310.1.am.mk, Zpz_sc04210.1.g00010.1.sm.mkhc, Zpz_sc00155.1.g00280.1.sm.mkhc, Zpz_sc00919.1.g00170.1.am.mk, Zpz_sc02256.1.g00100.1.sm.mkhc, Zpz_sc00035.1.g00370.1.sm.mkhc, Zpz_sc00355.1.g00320.1.sm.mkhc, Zpz_sc01223.1.g00100.1.sm.mk, Zpz_sc02966.1.g00030.1.es.mkhc, Zpz_sc00049.1.g00370.1.am.mk, Zpz_sc01374.1.g00040.1.sm.mkhc, Zpz_sc01373.1.g00210.1.sm.mkhc, Zpz_sc00375.1.g00050.1.sm.mkhc, Zpz_sc00060.1.g00800.1.am.mk, Zpz_sc00341.1.g00410.1.sm.mk, Zpz_sc00019.1.g00480.1.sm.mk, Zpz_sc00551.1.g00080.1.sm.mkhc, Zpz_sc03698.1.g00010.1.sm.mkhc, Zpz_sc04248.1.g00050.1.am.mk,
Zpz_sc00738.1.g00040.1.sm.mkhc, Zpz_sc01314.1.g00020.1.am.mk, Zpz_sc00898.1.g00030.1.am.mk, Zpz_sc01007.1.g00050.1.sm.mkhc, Zpz_sc01045.1.g00250.1.sm.mkhc, Zpz_sc00764.1.g00220.1.sm.mkhc, Zpz_sc01704.1.g00050.1.am.mk, Zpz_sc01478.1.g00030.1.am.mk, Zpz_sc02373.1.g00030.1.sm.mkhc, Zpz_sc00306.1.g00400.1.sm.mk, Zpz_sc03706.1.g00020.1.sm.mk, Zpz_sc00986.1.g00130.1.sm.mkhc, Zpz_sc00277.1.g00260.1.sm.mkhc, Zpz_sc00581.1.g00030.1.sm.mkhc, Zpz_sc01036.1.g00060.1.am.mkhc, Zpz_sc04589.1.g00030.1.am.mk, Zpz_sc00385.1.g00310.1.sm.mkhc, Zpz_sc00155.1.g00130.1.sm.mk, Zpz_sc01350.1.g00060.1.sm.mkhc, Zpz_sc00357.1.g00350.1.sm.mkhc, Zpz_sc00087.1.g00200.1.sm.mkhc, Zpz_sc01104.1.g00180.1.sm.mkhc, Zpz_sc02779.1.g00060.1.sm.mkhc, Zpz_sc02026.1.g00130.1.sm.mkhc, Zpz_sc00274.1.g00260.1.am.mkhc,
Zpz_sc04118.1.g00010.1.sm.mk, Zpz_sc00675.1.g00230.1.sm.mkhc, Zpz_sc03009.1.g00060.1.sm.mkhc, Zpz_sc00609.1.g00050.1.sm.mkhc, Zpz_sc02806.1.g00050.1.sm.mkhc, Zpz_sc00281.1.g00350.1.sm.mkhc, Zpz_sc02110.1.g00140.1.am.mk, Zpz_sc00003.1.g01180.1.am.mk, Zpz_sc04331.1.g00020.1.sm.mkhc, Zpz_sc02427.1.g00080.1.sm.mkhc, Zpz_sc03765.1.g00050.1.sm.mkhc, Zpz_sc02185.1.g00050.1.sm.mkhc, Zpz_sc01240.1.g00140.1.sm.mkhc, Zpz_sc00727.1.g00120.1.sm.mk, Zpz_sc03278.1.g00060.1.sm.mk, Zpz_sc00393.1.g00390.1.am.mkhc, Zpz_sc01635.1.g00090.1.am.mkhc, Zpz_sc01521.1.g00070.1.sm.mkhc, Zpz_sc00865.1.g00310.1.am.mk, Zpz_sc00001.1.g02970.1.sm.mkhc, Zpz_sc01250.1.g00160.1.am.mk, Zpz_sc01141.1.g00070.1.sm.mkhc, Zpz_sc00994.1.g00030.1.sm.mk, Zpz_sc00851.1.g00020.1.am.mk, Zpz_sc01749.1.g00060.1.am.mk,
Zpz_sc00107.1.g00630.1.sm.mkhc, Zpz_sc02478.1.g00010.1.am.mk, Zpz_sc01393.1.g00050.1.am.mk, Zpz_sc00773.1.g00020.1.sm.mkhc, Zpz_sc00878.1.g00270.1.sm.mk, Zpz_sc04894.1.g00030.1.am.mk, Zpz_sc01591.1.g00150.1.sm.mkhc, Zpz_sc02785.1.g00050.1.sm.mk, Zpz_sc02302.1.g00040.1.am.mk, Zpz_sc01704.1.g00020.1.am.mk, Zpz_sc01077.1.g00110.1.sm.mk, Zpz_sc00240.1.g00010.1.am.mk, Zpz_sc01286.1.g00080.1.sm.mkhc, Zpz_sc00436.1.g00100.1.sm.mk, Zpz_sc01496.1.g00020.1.am.mk, Zpz_sc00187.1.g00390.1.sm.mkhc, Zpz_sc00143.1.g00170.1.am.mkhc, Zpz_sc00382.1.g00050.1.sm.mkhc, Zpz_sc03539.1.g00060.1.am.mkhc, Zpz_sc00712.1.g00070.1.sm.mkhc, Zpz_sc03262.1.g00030.1.sm.mkhc, Zpz_sc02706.1.g00040.1.sm.mkhc, Zpz_sc04136.1.g00060.1.sm.mk, Zpz_sc00001.1.g00070.1.sm.mk, Zpz_sc00695.1.g00220.1.sm.mkhc,
Zpz_sc04567.1.g00060.1.am.mk, Zpz_sc00167.1.g00120.1.sm.mkhc, Zpz_sc01671.1.g00100.1.sm.mkhc, Zpz_sc03590.1.g00070.1.sm.mkhc, Zpz_sc01748.1.g00050.1.sm.mkhc, Zpz_sc01527.1.g00070.1.sm.mkhc, Zpz_sc00315.1.g00360.1.sm.mk, Zpz_sc02200.1.g00030.1.am.mk, Zpz_sc00592.1.g00080.1.sm.mkhc, Zpz_sc01506.1.g00080.1.sm.mkhc, Zpz_sc00961.1.g00090.1.am.mk, Zpz_sc04119.1.g00010.1.sm.mkhc, Zpz_sc03573.1.g00070.1.sm.mkhc, Zpz_sc03961.1.g00010.1.am.mk, Zpz_sc00044.1.g00090.1.am.mk, Zpz_sc02731.1.g00050.1.sm.mkhc, Zpz_sc00416.1.g00120.1.am.mk, Zpz_sc02702.1.g00040.1.sm.mkhc, Zpz_sc02125.1.g00090.1.sm.mkhc, Zpz_sc00107.1.g00310.1.am.mk, Zpz_sc01094.1.g00010.1.am.mk, Zpz_sc01277.1.g00210.1.am.mk, Zpz_sc00003.1.g01110.1.am.mkhc, Zpz_sc01478.1.g00040.1.sm.mk, Zpz_sc01296.1.g00030.1.am.mk,
Zpz_sc00131.1.g00130.1.am.mk, Zpz_sc00168.1.g00100.1.sm.mkhc, Zpz_sc00407.1.g00070.1.am.mk, Zpz_sc00406.1.g00360.1.sm.mkhc, Zpz_sc04985.1.g00020.1.am.mk, Zpz_sc02919.1.g00070.1.sm.mk, Zpz_sc00189.1.g00240.1.sm.mkhc, Zpz_sc00539.1.g00090.1.sm.mkhc, Zpz_sc01966.1.g00140.1.sm.mkhc, Zpz_sc00835.1.g00190.1.sm.mkhc, Zpz_sc03716.1.g00030.1.sm.mkhc, Zpz_sc02188.1.g00050.1.sm.mkhc, Zpz_sc00174.1.g00180.1.am.mk, Zpz_sc00858.1.g00180.1.am.mkhc, Zpz_sc00524.1.g00240.1.sm.mk, Zpz_sc00050.1.g00190.1.am.mk, Zpz_sc00149.1.g00520.1.sm.mkhc, Zpz_sc02434.1.g00010.1.am.mk, Zpz_sc01591.1.g00140.1.sm.mk, Zpz_sc00032.1.g00190.1.sm.mk, Zpz_sc00727.1.g00110.1.sm.mkhc, Zpz_sc02440.1.g00010.1.sm.mk, Zpz_sc00382.1.g00080.1.sm.mkhc, Zpz_sc03071.1.g00080.1.sm.mk, Zpz_sc00425.1.g00050.1.am.mk,
Zpz_sc00857.1.g00240.1.am.mk, Zpz_sc00371.1.g00090.1.sm.mkhc, Zpz_sc02444.1.g00020.1.sm.mkhc, Zpz_sc00907.1.g00080.1.sm.mk, Zpz_sc00097.1.g00150.1.sm.mkhc, Zpz_sc01276.1.g00040.1.sm.mkhc, Zpz_sc00020.1.g00960.1.sm.mk, Zpz_sc02401.1.g00090.1.sm.mkhc, Zpz_sc00315.1.g00460.1.sm.mkhc, Zpz_sc00916.1.g00140.1.sm.mkhc, Zpz_sc00856.1.g00080.1.sm.mk, Zpz_sc00563.1.g00300.1.sm.mkhc, Zpz_sc00015.1.g00110.1.sm.mkhc, Zpz_sc01254.1.g00050.1.sm.mk, Zpz_sc01370.1.g00090.1.sm.mkhc, Zpz_sc02073.1.g00080.1.sm.mkhc, Zpz_sc00483.1.g00020.1.sm.mk, Zpz_sc00605.1.g00100.1.am.mkhc, Zpz_sc00506.1.g00130.1.sm.mkhc, Zpz_sc01088.1.g00210.1.sm.mkhc, Zpz_sc00476.1.g00090.1.am.mkhc, Zpz_sc00046.1.g00430.1.sm.mkhc, Zpz_sc02285.1.g00020.1.sm.mkhc, Zpz_sc00486.1.g00300.1.am.mk, Zpz_sc00130.1.g00050.1.am.mk,
Zpz_sc00472.1.g00130.1.sm.mk, Zpz_sc00854.1.g00210.1.sm.mkhc, Zpz_sc00052.1.g00180.1.am.mkhc, Zpz_sc00318.1.g00080.1.sm.mkhc, Zpz_sc00838.1.g00120.1.am.mk, Zpz_sc00374.1.g00060.1.sm.mkhc, Zpz_sc00631.1.g00010.1.sm.mkhc, Zpz_sc02321.1.g00020.1.sm.mkhc, Zpz_sc00268.1.g00110.1.am.mk, Zpz_sc00069.1.g00270.1.am.mk, Zpz_sc00987.1.g00110.1.sm.mk, Zpz_sc00200.1.g00450.1.sm.mk, Zpz_sc00957.1.g00060.1.sm.mk, Zpz_sc04248.1.g00030.1.sm.mk, Zpz_sc00940.1.g00230.1.sm.mk, Zpz_sc00110.1.g00660.1.sm.mk, Zpz_sc00363.1.g00400.1.am.mkhc, Zpz_sc00096.1.g00310.1.sm.mkhc, Zpz_sc00372.1.g00170.1.sm.mkhc, Zpz_sc00655.1.g00050.1.am.mk, Zpz_sc01223.1.g00110.1.am.mk, Zpz_sc00257.1.g00440.1.sm.mk, Zpz_sc00259.1.g00500.1.am.mk, Zpz_sc01506.1.g00150.1.am.mk, Zpz_sc00318.1.g00190.1.am.mk,
Zpz_sc02735.1.g00030.1.sm.mk, Zpz_sc00012.1.g00750.1.am.mk, Zpz_sc00522.1.g00020.1.sm.mk, Zpz_sc00927.1.g00020.1.sm.mkhc, Zpz_sc00086.1.g00730.1.am.mk, Zpz_sc01996.1.g00040.1.sm.mkhc, Zpz_sc02462.1.g00050.1.am.mk, Zpz_sc00233.1.g00110.1.am.mk, Zpz_sc00437.1.g00200.1.sm.mk, Zpz_sc00555.1.g00200.1.sm.mkhc, Zpz_sc02374.1.g00030.1.sm.mk, Zpz_sc00242.1.g00330.1.sm.mkhc, Zpz_sc01477.1.g00040.1.sm.mkhc, Zpz_sc00764.1.g00210.1.sm.mkhc, Zpz_sc02026.1.g00070.1.am.mkhc, Zpz_sc00127.1.g00290.1.sm.mkhc, Zpz_sc01727.1.g00180.1.sm.mk, Zpz_sc00234.1.g00470.1.sm.mkhc, Zpz_sc00838.1.g00010.1.sm.mk, Zpz_sc00046.1.g00320.1.sm.mk, Zpz_sc00528.1.g00170.1.sm.mkhc, Zpz_sc01206.1.g00010.1.am.mk, Zpz_sc00057.1.g00340.1.am.mkhc, Zpz_sc01116.1.g00050.1.am.mk, Zpz_sc01880.1.g00090.1.sm.mk,
Zpz_sc00269.1.g00140.1.sm.mkhc, Zpz_sc00452.1.g00130.1.sm.mkhc, Zpz_sc02620.1.g00030.1.sm.mkhc, Zpz_sc04899.1.g00020.1.sm.mkhc, Zpz_sc03688.1.g00010.1.sm.mk, Zpz_sc00390.1.g00180.1.sm.mkhc, Zpz_sc00598.1.g00120.1.sm.mk, Zpz_sc01185.1.g00220.1.sm.mkhc, Zpz_sc00003.1.g02180.1.am.mk, Zpz_sc02319.1.g00120.1.sm.mk, Zpz_sc00816.1.g00040.1.am.mk, Zpz_sc00096.1.g00500.1.sm.mkhc, Zpz_sc04796.1.g00040.1.am.mk, Zpz_sc01489.1.g00060.1.am.mk, Zpz_sc00410.1.g00050.1.am.mk, Zpz_sc03453.1.g00020.1.sm.mkhc, Zpz_sc00057.1.g00090.1.am.mk, Zpz_sc00839.1.g00130.1.sm.mkhc, Zpz_sc01591.1.g00130.1.sm.mkhc, Zpz_sc00209.1.g00280.1.sm.mkhc, Zpz_sc01684.1.g00030.1.sm.mkhc, Zpz_sc04521.1.g00040.1.sm.mk, Zpz_sc00802.1.g00190.1.am.mk, Zpz_sc00712.1.g00150.1.sm.mkhc, Zpz_sc00951.1.g00190.1.am.mk,
Zpz_sc00192.1.g00040.1.am.mk, Zpz_sc00001.1.g00200.1.am.mk, Zpz_sc01831.1.g00070.1.sm.mkhc, Zpz_sc00314.1.g00460.1.sm.mk, Zpz_sc00785.1.g00140.1.am.mk, Zpz_sc00905.1.g00140.1.sm.mkhc, Zpz_sc00003.1.g02120.1.am.mk, Zpz_sc00991.1.g00130.1.am.mk, Zpz_sc00263.1.g00110.1.sm.mk, Zpz_sc00510.1.g00110.1.am.mkhc, Zpz_sc02932.1.g00030.1.sm.mk, Zpz_sc00533.1.g00270.1.sm.mkhc, Zpz_sc03783.1.g00050.1.sm.mkhc, Zpz_sc00259.1.g00490.1.sm.mk, Zpz_sc04739.1.g00040.1.sm.mk, Zpz_sc00219.1.g00240.1.am.mk, Zpz_sc02307.1.g00140.1.am.mk, Zpz_sc00257.1.g00220.1.sm.mk, Zpz_sc01379.1.g00140.1.sm.mkhc, Zpz_sc04009.1.g00020.1.sm.mk, Zpz_sc02254.1.g00150.1.am.mk, Zpz_sc00496.1.g00140.1.sm.mkhc, Zpz_sc00140.1.g00220.1.sm.mkhc, Zpz_sc01092.1.g00180.1.am.mk, Zpz_sc00986.1.g00210.1.sm.mkhc,
Zpz_sc01981.1.g00010.1.am.mk, Zpz_sc00018.1.g00360.1.sm.mkhc, Zpz_sc00002.1.g01390.1.am.mk, Zpz_sc02625.1.g00050.1.sm.mkhc, Zpz_sc00689.1.g00100.1.sm.mk, Zpz_sc00007.1.g01060.1.sm.mkhc, Zpz_sc00113.1.g00460.1.am.mk, Zpz_sc00200.1.g00460.1.sm.mkhc, Zpz_sc00289.1.g00180.1.sm.mkhc, Zpz_sc00121.1.g00240.1.sm.mk, Zpz_sc00518.1.g00010.1.am.mk, Zpz_sc04050.1.g00050.1.sm.mkhc, Zpz_sc00595.1.g00310.1.am.mk, Zpz_sc00763.1.g00190.1.sm.mk, Zpz_sc01516.1.g00100.1.am.mk, Zpz_sc00362.1.g00140.1.am.mkhc, Zpz_sc00281.1.g00300.1.am.mk, Zpz_sc00532.1.g00260.1.sm.mk, Zpz_sc00151.1.g00050.1.am.mk, Zpz_sc00857.1.g00230.1.am.mk, Zpz_sc00588.1.g00370.1.sm.mkhc, Zpz_sc00676.1.g00190.1.am.mkhc, Zpz_sc00180.1.g00160.1.sm.mkhc, Zpz_sc02769.1.g00020.1.sm.mk, Zpz_sc01871.1.g00060.1.am.mk,
Zpz_sc01871.1.g00070.1.sm.mkhc, Zpz_sc01372.1.g00200.1.am.mk, Zpz_sc00157.1.g00550.1.am.mk, Zpz_sc00957.1.g00130.1.sm.mkhc, Zpz_sc01239.1.g00080.1.sm.mkhc, Zpz_sc01071.1.g00120.1.sm.mkhc, Zpz_sc00461.1.g00300.1.sm.mkhc, Zpz_sc04192.1.g00030.1.am.mk, Zpz_sc00351.1.g00260.1.sm.mk, Zpz_sc05023.1.g00010.1.am.mk, Zpz_sc01614.1.g00020.1.sm.mkhc, Zpz_sc00522.1.g00310.1.sm.mkhc, Zpz_sc00881.1.g00090.1.sm.mk, Zpz_sc00278.1.g00460.1.sm.mkhc, Zpz_sc00020.1.g00850.1.sm.mkhc, Zpz_sc00315.1.g00020.1.sm.mkhc, Zpz_sc01581.1.g00210.1.sm.mk, Zpz_sc00167.1.g00260.1.am.mk, Zpz_sc00371.1.g00050.1.sm.mkhc

Targets with a motif in a conserved element (4968):
Zpz_sc00001.1.g00030.1.sm.mk Zpz_sc00001.1.g00240.1.am.mkhc Zpz_sc00001.1.g00480.1.sm.mk Zpz_sc00001.1.g00580.1.sm.mk Zpz_sc00001.1.g00590.1.sm.mk Zpz_sc00001.1.g00630.1.am.mk Zpz_sc00001.1.g00670.1.sm.mkhc Zpz_sc00001.1.g00680.1.sm.mkhc Zpz_sc00001.1.g00730.1.sm.mkhc Zpz_sc00001.1.g00760.1.sm.mkhc Zpz_sc00001.1.g00770.1.sm.mk Zpz_sc00001.1.g00780.1.sm.mk Zpz_sc00001.1.g00820.1.sm.mk Zpz_sc00001.1.g00880.1.sm.mk Zpz_sc00001.1.g00940.1.sm.mk Zpz_sc00001.1.g00980.1.sm.mk Zpz_sc00001.1.g00990.1.sm.mkhc Zpz_sc00001.1.g01120.1.am.mkhc Zpz_sc00001.1.g01160.1.sm.mkhc Zpz_sc00001.1.g01400.1.am.mk Zpz_sc00001.1.g01410.1.am.mkhc Zpz_sc00001.1.g01780.1.sm.mkhc Zpz_sc00001.1.g01800.1.am.mk Zpz_sc00001.1.g01810.1.sm.mk Zpz_sc00001.1.g01910.1.sm.mkhc
Zpz_sc00001.1.g01930.1.am.mk Zpz_sc00001.1.g02010.1.sm.mkhc Zpz_sc00001.1.g02480.1.am.mk Zpz_sc00001.1.g02650.1.sm.mkhc Zpz_sc00001.1.g03010.1.sm.mkhc Zpz_sc00002.1.g00140.1.sm.mk Zpz_sc00002.1.g00150.1.am.mk Zpz_sc00002.1.g00220.1.sm.mk Zpz_sc00002.1.g00230.1.sm.mkhc Zpz_sc00002.1.g00280.1.sm.mkhc Zpz_sc00002.1.g00420.1.am.mk Zpz_sc00002.1.g00600.1.sm.mk Zpz_sc00002.1.g00730.1.am.mk Zpz_sc00002.1.g00740.1.am.mk Zpz_sc00002.1.g00780.1.sm.mkhc Zpz_sc00002.1.g00960.1.sm.mk Zpz_sc00002.1.g01110.1.am.mk Zpz_sc00002.1.g01120.1.sm.mkhc Zpz_sc00002.1.g01170.1.am.mk Zpz_sc00002.1.g01220.1.sm.mk Zpz_sc00002.1.g01260.1.sm.mkhc Zpz_sc00002.1.g01280.1.am.mk Zpz_sc00002.1.g01440.1.am.mk Zpz_sc00002.1.g01590.1.sm.mkhc Zpz_sc00002.1.g01670.1.sm.mkhc
Zpz_sc00002.1.g01710.1.am.mk Zpz_sc00002.1.g01720.1.sm.mkhc Zpz_sc00002.1.g01780.1.sm.mk Zpz_sc00003.1.g00100.1.sm.mkhc Zpz_sc00003.1.g00190.1.am.mk Zpz_sc00003.1.g00250.1.sm.mk Zpz_sc00003.1.g00330.1.sm.mk Zpz_sc00003.1.g00410.1.am.mk Zpz_sc00003.1.g00590.1.sm.mk Zpz_sc00003.1.g00770.1.am.mk Zpz_sc00003.1.g00790.1.am.mk Zpz_sc00003.1.g00910.1.am.mk Zpz_sc00003.1.g01120.1.sm.mkhc Zpz_sc00003.1.g01190.1.am.mk Zpz_sc00003.1.g01200.1.sm.mkhc Zpz_sc00003.1.g01680.1.sm.mkhc Zpz_sc00003.1.g01840.1.sm.mkhc Zpz_sc00003.1.g01890.1.sm.mk Zpz_sc00003.1.g01900.1.am.mk Zpz_sc00003.1.g02000.1.am.mk Zpz_sc00003.1.g02020.1.sm.mk Zpz_sc00003.1.g02040.1.sm.mkhc Zpz_sc00004.1.g00220.1.sm.mkhc Zpz_sc00004.1.g00400.1.sm.mkhc Zpz_sc00004.1.g00590.1.am.mk
Zpz_sc00004.1.g00680.1.sm.mkhc Zpz_sc00004.1.g00690.1.sm.mk Zpz_sc00004.1.g00770.1.sm.mk Zpz_sc00004.1.g00810.1.sm.mk Zpz_sc00004.1.g00950.1.sm.mkhc Zpz_sc00004.1.g00970.1.sm.mk Zpz_sc00004.1.g01040.1.sm.mkhc Zpz_sc00004.1.g01130.1.sm.mkhc Zpz_sc00004.1.g01280.1.sm.mkhc Zpz_sc00004.1.g01410.1.sm.mkhc Zpz_sc00004.1.g01480.1.sm.mkhc Zpz_sc00004.1.g01550.1.am.mk Zpz_sc00006.1.g00080.1.sm.mkhc Zpz_sc00007.1.g00020.1.am.mk Zpz_sc00007.1.g00040.1.am.mkhc Zpz_sc00007.1.g00370.1.am.mk Zpz_sc00007.1.g00390.1.am.mk Zpz_sc00007.1.g00430.1.am.mkhc Zpz_sc00007.1.g00440.1.am.mk Zpz_sc00007.1.g00450.1.sm.mkhc Zpz_sc00007.1.g00460.1.sm.mk Zpz_sc00007.1.g00470.1.sm.mk Zpz_sc00007.1.g00500.1.am.mk Zpz_sc00007.1.g00600.1.sm.mk Zpz_sc00007.1.g01110.1.am.mk
Zpz_sc00007.1.g01120.1.am.mk Zpz_sc00007.1.g01170.1.sm.mk Zpz_sc00007.1.g01180.1.am.mk Zpz_sc00007.1.g01420.1.sm.mkhc Zpz_sc00007.1.g01450.1.sm.mkhc Zpz_sc00007.1.g01470.1.am.mk Zpz_sc00007.1.g01480.1.sm.mkhc Zpz_sc00007.1.g01500.1.sm.mkhc Zpz_sc00007.1.g01680.1.sm.mkhc Zpz_sc00007.1.g01730.1.sm.mkhc Zpz_sc00007.1.g01740.1.am.mk Zpz_sc00007.1.g01800.1.sm.mkhc Zpz_sc00007.1.g01830.1.am.mk Zpz_sc00008.1.g00150.1.sm.mk Zpz_sc00008.1.g01300.1.am.mk Zpz_sc00008.1.g01310.1.sm.mkhc Zpz_sc00008.1.g01430.1.sm.mkhc Zpz_sc00009.1.g00160.1.am.mk Zpz_sc00010.1.g00440.1.sm.mkhc Zpz_sc00011.1.g00270.1.am.mkhc Zpz_sc00011.1.g00530.1.am.mk Zpz_sc00011.1.g00540.1.am.mk Zpz_sc00011.1.g00600.1.am.mk Zpz_sc00011.1.g00640.1.sm.mk Zpz_sc00012.1.g00440.1.am.mkhc
Zpz_sc00013.1.g00090.1.am.mkhc Zpz_sc00013.1.g00110.1.sm.mkhc Zpz_sc00013.1.g00260.1.am.mk Zpz_sc00013.1.g00270.1.am.mkhc Zpz_sc00013.1.g00280.1.sm.mkhc Zpz_sc00013.1.g00380.1.sm.mkhc Zpz_sc00013.1.g00390.1.sm.mkhc Zpz_sc00013.1.g00510.1.sm.mk Zpz_sc00013.1.g00520.1.am.mk Zpz_sc00013.1.g00540.1.sm.mkhc Zpz_sc00013.1.g00590.1.sm.mkhc Zpz_sc00013.1.g00610.1.sm.mk Zpz_sc00013.1.g00620.1.am.mk Zpz_sc00013.1.g00630.1.am.mk Zpz_sc00013.1.g00660.1.sm.mkhc Zpz_sc00013.1.g00710.1.sm.mkhc Zpz_sc00013.1.g00790.1.sm.mkhc Zpz_sc00013.1.g01230.1.sm.mk Zpz_sc00013.1.g01280.1.sm.mk Zpz_sc00013.1.g01420.1.sm.mk Zpz_sc00013.1.g01450.1.sm.mkhc Zpz_sc00014.1.g00120.1.am.mk Zpz_sc00014.1.g00170.1.sm.mk Zpz_sc00014.1.g00180.1.sm.mk Zpz_sc00015.1.g00100.1.am.mkhc
Zpz_sc00015.1.g00280.1.am.mkhc Zpz_sc00015.1.g00360.1.sm.mk Zpz_sc00015.1.g00390.1.sm.mk Zpz_sc00015.1.g00400.1.am.mk Zpz_sc00015.1.g00570.1.sm.mkhc Zpz_sc00015.1.g00700.1.am.mk Zpz_sc00015.1.g00710.1.am.mkhc Zpz_sc00015.1.g00990.1.sm.mk Zpz_sc00015.1.g01020.1.sm.mkhc Zpz_sc00016.1.g00040.1.am.mk Zpz_sc00016.1.g00140.1.sm.mk Zpz_sc00016.1.g00270.1.sm.mk Zpz_sc00016.1.g00350.1.sm.mk Zpz_sc00016.1.g00440.1.sm.mkhc Zpz_sc00016.1.g00870.1.sm.mkhc Zpz_sc00016.1.g01030.1.am.mkhc Zpz_sc00016.1.g01140.1.sm.mk Zpz_sc00016.1.g01160.1.sm.mkhc Zpz_sc00016.1.g01170.1.sm.mk Zpz_sc00016.1.g01280.1.am.mkhc Zpz_sc00017.1.g00100.1.sm.mk Zpz_sc00017.1.g00150.1.sm.mkhc Zpz_sc00017.1.g00250.1.sm.mkhc Zpz_sc00017.1.g00340.1.am.mkhc Zpz_sc00017.1.g00360.1.sm.mkhc
Zpz_sc00017.1.g00440.1.am.mkhc Zpz_sc00017.1.g00450.1.sm.mk Zpz_sc00017.1.g00460.1.sm.mk Zpz_sc00017.1.g00630.1.am.mkhc Zpz_sc00017.1.g00720.1.am.mk Zpz_sc00017.1.g00730.1.sm.mk Zpz_sc00017.1.g00750.1.sm.mkhc Zpz_sc00017.1.g00800.1.sm.mkhc Zpz_sc00017.1.g01020.1.am.mk Zpz_sc00017.1.g01150.1.am.mk Zpz_sc00017.1.g01270.1.sm.mkhc Zpz_sc00017.1.g01430.1.sm.mkhc Zpz_sc00017.1.g01500.1.sm.mkhc Zpz_sc00017.1.g01530.1.sm.mkhc Zpz_sc00018.1.g00150.1.am.mk Zpz_sc00018.1.g00200.1.sm.mk Zpz_sc00018.1.g00230.1.am.mk Zpz_sc00018.1.g00380.1.am.mk Zpz_sc00018.1.g00390.1.sm.mkhc Zpz_sc00018.1.g00450.1.sm.mk Zpz_sc00018.1.g00500.1.am.mk Zpz_sc00018.1.g00510.1.sm.mkhc Zpz_sc00018.1.g00570.1.am.mk Zpz_sc00018.1.g00660.1.sm.mk Zpz_sc00018.1.g00720.1.am.mk
Zpz_sc00019.1.g00080.1.sm.mkhc Zpz_sc00019.1.g00220.1.am.mkhc Zpz_sc00020.1.g00170.1.am.mk Zpz_sc00020.1.g00280.1.sm.mkhc Zpz_sc00020.1.g00290.1.am.mk Zpz_sc00020.1.g00300.1.sm.mkhc Zpz_sc00020.1.g00550.1.sm.mkhc Zpz_sc00020.1.g00800.1.am.mk Zpz_sc00020.1.g00970.1.sm.mkhc Zpz_sc00020.1.g01020.1.sm.mkhc Zpz_sc00020.1.g01030.1.am.mk Zpz_sc00020.1.g01080.1.sm.mkhc Zpz_sc00020.1.g01090.1.sm.mk Zpz_sc00021.1.g00440.1.sm.mk Zpz_sc00021.1.g00670.1.sm.mkhc Zpz_sc00021.1.g00700.1.am.mk Zpz_sc00022.1.g00150.1.sm.mk Zpz_sc00022.1.g00290.1.sm.mkhc Zpz_sc00022.1.g00310.1.sm.mkhc Zpz_sc00022.1.g00510.1.sm.mkhc Zpz_sc00022.1.g00520.1.am.mk Zpz_sc00022.1.g00530.1.am.mk Zpz_sc00022.1.g00640.1.sm.mk Zpz_sc00022.1.g00740.1.sm.mkhc Zpz_sc00022.1.g00820.1.sm.mkhc
Zpz_sc00024.1.g00040.1.am.mk Zpz_sc00024.1.g00050.1.am.mk Zpz_sc00024.1.g00120.1.sm.mkhc Zpz_sc00024.1.g00350.1.am.mkhc Zpz_sc00024.1.g00480.1.am.mkhc Zpz_sc00024.1.g00650.1.sm.mkhc Zpz_sc00025.1.g00490.1.sm.mkhc Zpz_sc00026.1.g00020.1.am.mkhc Zpz_sc00026.1.g00030.1.am.mk Zpz_sc00026.1.g00060.1.sm.mkhc Zpz_sc00026.1.g00250.1.sm.mk Zpz_sc00026.1.g00260.1.sm.mkhc Zpz_sc00026.1.g00460.1.sm.mkhc Zpz_sc00026.1.g00500.1.am.mkhc Zpz_sc00026.1.g00510.1.sm.mk Zpz_sc00026.1.g00700.1.am.mkhc Zpz_sc00026.1.g00780.1.am.mkhc Zpz_sc00026.1.g00970.1.sm.mkhc Zpz_sc00027.1.g00080.1.sm.mkhc Zpz_sc00027.1.g00270.1.sm.mkhc Zpz_sc00027.1.g00300.1.am.mkhc Zpz_sc00027.1.g00530.1.sm.mkhc Zpz_sc00027.1.g00560.1.sm.mk Zpz_sc00027.1.g00860.1.am.mk Zpz_sc00027.1.g00960.1.am.mk
Zpz_sc00027.1.g01060.1.sm.mkhc Zpz_sc00027.1.g01200.1.sm.mk Zpz_sc00028.1.g00270.1.sm.mk Zpz_sc00028.1.g00340.1.sm.mk Zpz_sc00028.1.g00350.1.am.mk Zpz_sc00028.1.g00430.1.am.mk Zpz_sc00029.1.g00080.1.am.mk Zpz_sc00029.1.g00250.1.sm.mkhc Zpz_sc00029.1.g00340.1.am.mk Zpz_sc00029.1.g00350.1.am.mk Zpz_sc00029.1.g00400.1.sm.mkhc Zpz_sc00029.1.g00410.1.sm.mkhc Zpz_sc00029.1.g00420.1.sm.mk Zpz_sc00029.1.g00470.1.am.mk Zpz_sc00029.1.g00530.1.sm.mk Zpz_sc00029.1.g00620.1.sm.mkhc Zpz_sc00029.1.g00660.1.sm.mk Zpz_sc00029.1.g00810.1.sm.mkhc Zpz_sc00029.1.g00820.1.sm.mk Zpz_sc00029.1.g00860.1.sm.mkhc Zpz_sc00029.1.g00930.1.am.mk Zpz_sc00029.1.g00950.1.sm.mkhc Zpz_sc00029.1.g01030.1.am.mk Zpz_sc00030.1.g00250.1.sm.mkhc Zpz_sc00030.1.g00430.1.am.mk
Zpz_sc00030.1.g00440.1.am.mk Zpz_sc00030.1.g00540.1.am.mk Zpz_sc00030.1.g00600.1.sm.mk Zpz_sc00030.1.g00660.1.sm.mk Zpz_sc00030.1.g00730.1.am.mk Zpz_sc00031.1.g00010.1.am.mk Zpz_sc00031.1.g00050.1.sm.mk Zpz_sc00031.1.g00070.1.sm.mk Zpz_sc00031.1.g00260.1.am.mk Zpz_sc00031.1.g00370.1.sm.mkhc Zpz_sc00031.1.g00380.1.sm.mkhc Zpz_sc00031.1.g00710.1.am.mk Zpz_sc00031.1.g00750.1.sm.mk Zpz_sc00031.1.g00770.1.sm.mk Zpz_sc00031.1.g01040.1.sm.mkhc Zpz_sc00031.1.g01050.1.sm.mk Zpz_sc00031.1.g01060.1.am.mk Zpz_sc00031.1.g01170.1.am.mk Zpz_sc00032.1.g00090.1.sm.mk Zpz_sc00032.1.g00330.1.am.mk Zpz_sc00032.1.g00340.1.am.mk Zpz_sc00032.1.g00470.1.am.mk Zpz_sc00032.1.g00480.1.sm.mkhc Zpz_sc00032.1.g00560.1.sm.mkhc Zpz_sc00032.1.g00690.1.am.mk
Zpz_sc00032.1.g00700.1.am.mkhc Zpz_sc00032.1.g00770.1.am.mk Zpz_sc00032.1.g00790.1.am.mkhc Zpz_sc00032.1.g00830.1.am.mk Zpz_sc00033.1.g00020.1.sm.mkhc Zpz_sc00033.1.g00040.1.am.mk Zpz_sc00033.1.g00610.1.sm.mk Zpz_sc00033.1.g00630.1.sm.mkhc Zpz_sc00033.1.g00640.1.am.mk Zpz_sc00033.1.g00650.1.sm.mkhc Zpz_sc00033.1.g00740.1.am.mk Zpz_sc00033.1.g00770.1.sm.mkhc Zpz_sc00033.1.g00890.1.am.mkhc Zpz_sc00034.1.g00050.1.sm.mkhc Zpz_sc00034.1.g00130.1.sm.mk Zpz_sc00034.1.g00280.1.sm.mkhc Zpz_sc00034.1.g00450.1.am.mkhc Zpz_sc00034.1.g00470.1.am.mk Zpz_sc00034.1.g00480.1.am.mkhc Zpz_sc00034.1.g00590.1.am.mk Zpz_sc00034.1.g00620.1.sm.mk Zpz_sc00034.1.g00640.1.sm.mkhc Zpz_sc00034.1.g00730.1.sm.mkhc Zpz_sc00034.1.g00840.1.es.mkhc Zpz_sc00035.1.g00090.1.am.mk
Zpz_sc00035.1.g00260.1.sm.mk Zpz_sc00035.1.g00430.1.sm.mkhc Zpz_sc00035.1.g00450.1.sm.mk Zpz_sc00035.1.g00460.1.am.mkhc Zpz_sc00035.1.g00470.1.am.mk Zpz_sc00035.1.g00510.1.am.mk Zpz_sc00036.1.g00080.1.am.mk Zpz_sc00036.1.g00110.1.am.mk Zpz_sc00036.1.g00120.1.sm.mkhc Zpz_sc00036.1.g00190.1.sm.mkhc Zpz_sc00036.1.g00200.1.am.mk Zpz_sc00036.1.g00290.1.sm.mkhc Zpz_sc00036.1.g00630.1.sm.mk Zpz_sc00036.1.g00870.1.sm.mk Zpz_sc00036.1.g00880.1.sm.mkhc Zpz_sc00036.1.g01080.1.am.mkhc Zpz_sc00036.1.g01090.1.sm.mkhc Zpz_sc00036.1.g01110.1.sm.mk Zpz_sc00036.1.g01140.1.sm.mkhc Zpz_sc00036.1.g01160.1.am.mk Zpz_sc00037.1.g00190.1.sm.mkhc Zpz_sc00037.1.g00200.1.am.mk Zpz_sc00039.1.g00080.1.am.mk Zpz_sc00039.1.g00090.1.sm.mk Zpz_sc00039.1.g00100.1.am.mk
Zpz_sc00039.1.g00320.1.am.mk Zpz_sc00039.1.g00420.1.sm.mkhc Zpz_sc00039.1.g00540.1.sm.mk Zpz_sc00039.1.g00620.1.sm.mkhc Zpz_sc00039.1.g00650.1.sm.mkhc Zpz_sc00039.1.g00700.1.sm.mkhc Zpz_sc00040.1.g00130.1.sm.mkhc Zpz_sc00040.1.g00330.1.sm.mk Zpz_sc00040.1.g00410.1.am.mk Zpz_sc00040.1.g00500.1.sm.mkhc Zpz_sc00041.1.g00210.1.sm.mk Zpz_sc00041.1.g00250.1.sm.mk Zpz_sc00042.1.g00020.1.sm.mkhc Zpz_sc00042.1.g00140.1.am.mk Zpz_sc00042.1.g00200.1.sm.mk Zpz_sc00042.1.g00280.1.sm.mk Zpz_sc00042.1.g00300.1.sm.mkhc Zpz_sc00042.1.g00340.1.sm.mkhc Zpz_sc00043.1.g00160.1.am.mkhc Zpz_sc00043.1.g00480.1.sm.mk Zpz_sc00044.1.g00010.1.sm.mkhc Zpz_sc00045.1.g00040.1.sm.mkhc Zpz_sc00045.1.g00110.1.sm.mk Zpz_sc00045.1.g00180.1.sm.mk Zpz_sc00045.1.g00200.1.sm.mkhc
Zpz_sc00045.1.g00210.1.sm.mk Zpz_sc00045.1.g00310.1.es.mkhc Zpz_sc00045.1.g00350.1.sm.mkhc Zpz_sc00045.1.g00410.1.sm.mk Zpz_sc00045.1.g00430.1.sm.mkhc Zpz_sc00045.1.g00450.1.am.mkhc Zpz_sc00045.1.g00480.1.am.mkhc Zpz_sc00045.1.g00550.1.am.mk Zpz_sc00045.1.g00560.1.am.mk Zpz_sc00045.1.g00600.1.am.mkhc Zpz_sc00045.1.g00660.1.sm.mk Zpz_sc00046.1.g00200.1.sm.mk Zpz_sc00046.1.g00380.1.sm.mkhc Zpz_sc00046.1.g00580.1.sm.mkhc Zpz_sc00046.1.g00690.1.sm.mkhc Zpz_sc00046.1.g00720.1.sm.mkhc Zpz_sc00046.1.g00760.1.sm.mkhc Zpz_sc00046.1.g00860.1.sm.mkhc Zpz_sc00046.1.g00900.1.sm.mkhc Zpz_sc00046.1.g00990.1.sm.mk Zpz_sc00046.1.g01010.1.sm.mkhc Zpz_sc00046.1.g01020.1.sm.mk Zpz_sc00046.1.g01030.1.sm.mkhc Zpz_sc00047.1.g00130.1.am.mk Zpz_sc00047.1.g00140.1.am.mkhc
Zpz_sc00047.1.g00150.1.sm.mkhc Zpz_sc00047.1.g00190.1.sm.mkhc Zpz_sc00047.1.g00310.1.sm.mkhc Zpz_sc00047.1.g00350.1.sm.mkhc Zpz_sc00048.1.g00050.1.am.mk Zpz_sc00048.1.g00070.1.sm.mkhc Zpz_sc00048.1.g00200.1.sm.mk Zpz_sc00048.1.g00210.1.am.mk Zpz_sc00048.1.g00310.1.sm.mkhc Zpz_sc00048.1.g00630.1.sm.mk Zpz_sc00048.1.g00720.1.am.mk Zpz_sc00049.1.g00040.1.sm.mkhc Zpz_sc00049.1.g00250.1.am.mk Zpz_sc00050.1.g00030.1.sm.mkhc Zpz_sc00050.1.g00210.1.am.mk Zpz_sc00050.1.g00410.1.sm.mkhc Zpz_sc00050.1.g00450.1.sm.mk Zpz_sc00050.1.g00510.1.am.mk Zpz_sc00050.1.g00560.1.am.mk Zpz_sc00050.1.g00570.1.sm.mkhc Zpz_sc00050.1.g00610.1.am.mk Zpz_sc00050.1.g00630.1.am.mk Zpz_sc00050.1.g00660.1.sm.mk Zpz_sc00050.1.g00670.1.sm.mkhc Zpz_sc00050.1.g00820.1.am.mk
Zpz_sc00050.1.g00830.1.am.mk Zpz_sc00051.1.g00180.1.sm.mk Zpz_sc00052.1.g00020.1.sm.mk Zpz_sc00052.1.g00210.1.sm.mkhc Zpz_sc00052.1.g00280.1.sm.mkhc Zpz_sc00052.1.g00290.1.am.mk Zpz_sc00052.1.g00300.1.am.mkhc Zpz_sc00052.1.g00310.1.am.mkhc Zpz_sc00053.1.g00140.1.am.mk Zpz_sc00053.1.g00150.1.sm.mkhc Zpz_sc00053.1.g00250.1.am.mkhc Zpz_sc00053.1.g00300.1.sm.mk Zpz_sc00053.1.g00310.1.sm.mkhc Zpz_sc00053.1.g00560.1.sm.mkhc Zpz_sc00053.1.g00610.1.sm.mkhc Zpz_sc00053.1.g00620.1.am.mk Zpz_sc00054.1.g00060.1.sm.mkhc Zpz_sc00055.1.g00090.1.am.mk Zpz_sc00055.1.g00100.1.sm.mk Zpz_sc00055.1.g00240.1.am.mkhc Zpz_sc00055.1.g00250.1.am.mk Zpz_sc00055.1.g00260.1.sm.mkhc Zpz_sc00055.1.g00330.1.sm.mkhc Zpz_sc00055.1.g00340.1.sm.mkhc Zpz_sc00055.1.g00740.1.sm.mkhc
Zpz_sc00055.1.g00750.1.am.mk Zpz_sc00055.1.g00840.1.sm.mk Zpz_sc00056.1.g00230.1.sm.mk Zpz_sc00057.1.g00140.1.am.mk Zpz_sc00057.1.g00160.1.am.mk Zpz_sc00057.1.g00190.1.sm.mk Zpz_sc00057.1.g00260.1.am.mk Zpz_sc00057.1.g00370.1.sm.mkhc Zpz_sc00057.1.g00420.1.sm.mkhc Zpz_sc00057.1.g00450.1.am.mkhc Zpz_sc00058.1.g00150.1.am.mk Zpz_sc00058.1.g00160.1.am.mk Zpz_sc00058.1.g00200.1.sm.mk Zpz_sc00058.1.g00300.1.sm.mk Zpz_sc00058.1.g00520.1.am.mk Zpz_sc00058.1.g00540.1.sm.mkhc Zpz_sc00058.1.g00590.1.sm.mk Zpz_sc00058.1.g00730.1.am.mk Zpz_sc00059.1.g00160.1.es.mkhc Zpz_sc00060.1.g00020.1.sm.mkhc Zpz_sc00060.1.g00040.1.sm.mkhc Zpz_sc00060.1.g00220.1.am.mk Zpz_sc00060.1.g00280.1.sm.mkhc Zpz_sc00060.1.g00370.1.sm.mkhc Zpz_sc00060.1.g00670.1.am.mk
